Starch and sucrose metabolism - Theileria annulata
KEGG pathway tan00500
Organism: Theileria annulata (Eukaryotes > Protists > Alveolates > Apicomplexans)
Projected from a reference pathway through KEGG orthologs, so not all of it need apply to this organism.
Class: Metabolism > Carbohydrate metabolism

Reactions:
D-Glucose => D-Glucose 6-phosphate. ATP + D-Glucose <=> ADP + D-Glucose 6-phosphate (R00299, EC 2.7.1.1). Catalysed by hexokinase: TA19800, TA19810.
D-Glucose 6-phosphate <=> D-Fructose 6-phosphate (R00771, EC 5.3.1.9). Catalysed by glucose-6-phosphate isomerase: TA04045.
UDP-glucose + D-Glucose 6-phosphate => alpha,alpha'-Trehalose 6-phosphate. UDP-glucose + alpha-D-Glucose 6-phosphate <=> UDP + alpha,alpha'-Trehalose 6-phosphate (R02737, EC 2.4.1.15). Catalysed by trehalose 6-phosphate synthase/phosphatase: TA20125.
alpha,alpha'-Trehalose 6-phosphate => alpha,alpha-Trehalose. alpha,alpha'-Trehalose 6-phosphate + H2O <=> alpha,alpha-Trehalose + Orthophosphate (R02778, EC 3.1.3.12). Catalysed by trehalose 6-phosphate synthase/phosphatase: TA20125.
D-Fructose => D-Fructose 6-phosphate. ATP + D-Fructose <=> ADP + D-Fructose 6-phosphate (R00760, EC 2.7.1.1). Catalysed by hexokinase: TA19800, TA19810.
